L-proline degradation into L-glutamate in Ooceraea biroi

Class: Amino-acid degradation. Proteins placed by automatic annotation (unreviewed entries).

Sub-pathway: L-glutamate from L-proline
Step 2 of 2: L-glutamate gamma-semialdehyde dehydrogenase (EC 1.2.1.88). Genes: X777_08412 (A0A026WYS8)
  L-glutamate 5-semialdehyde + NAD(+) + H2O = L-glutamate + NADH + 2 H(+) [RHEA:30235]
